Sphingolipid metabolism in Molothrus ater

Class: Lipid metabolism. Proteins placed by automatic annotation (unreviewed entries).

Member: sphingomyelin phosphodiesterase (EC 3.1.4.12). Genes: Smpd3 (MOLATE_R06117, A0A7L3V595)
  a sphingomyelin + H2O = phosphocholine + an N-acylsphing-4-enine + H(+) [RHEA:19253]
  an N-(acyl)-sphingosylphosphocholine + H2O = an N-acyl-sphingoid base + phosphocholine + H(+) [RHEA:45300]
  1-hexadecanoyl-sn-glycero-3-phosphocholine + H2O = 1-hexadecanoyl-sn-glycerol + phosphocholine + H(+) [RHEA:41119]
  1-O-octadecyl-sn-glycero-3-phosphocholine + H2O = 1-O-octadecyl-sn-glycerol + phosphocholine + H(+) [RHEA:39923]
  a sphingosylphosphocholine + H2O = a sphingoid base + phosphocholine + H(+) [RHEA:45296]
  N-(hexadecanoyl)-sphing-4-enine-1-phosphocholine + H2O = N-hexadecanoylsphing-4-enine + phosphocholine + H(+) [RHEA:45644]
  N-(tetracosanoyl)-sphing-4-enine-1-phosphocholine + H2O = N-tetracosanoyl-sphing-4-enine + phosphocholine + H(+) [RHEA:45324]
  N-(15Z-tetracosenoyl)sphing-4-enine-1-phosphocholine + H2O = N-(15Z-tetracosenoyl)-sphing-4-enine + phosphocholine + H(+) [RHEA:45320]
Member: ceramidase (EC 3.5.1.23). Genes: Acer1 (MOLATE_R09988, A0A7L3VJW2), Acer2 (MOLATE_R06565, A0A7L3VS61), Acer3 (MOLATE_R05757, A0A7L3VXK5)
  an N-acylsphing-4-enine + H2O = sphing-4-enine + a fatty acid [RHEA:20856]
  N-(9Z-octadecenoyl)-sphing-4-enine + H2O = sphing-4-enine + (9Z)-octadecenoate [RHEA:41299]
  an N-acylsphinganine + H2O = sphinganine + a fatty acid [RHEA:33551]
Member. Genes: Cers1 (MOLATE_R03249, A0A7L3V1K1), Cers2 (MOLATE_R06593, A0A7L3V8Y5), Cers6 (MOLATE_R03567, A0A7L3VEP3), Cers5 (MOLATE_R06374, A0A7L3VI17), Cers3 (MOLATE_R14104, A0A7L3VL70), Cers4 (MOLATE_R02091, A0A7L3VUN0)
  sphinganine + octadecanoyl-CoA = N-(octadecanoyl)-sphinganine + CoA + H(+) [RHEA:36547]
Member. Genes: Ugcg (MOLATE_R08165, A0A7L3UY45)
  UDP-alpha-D-xylose + an N-acylsphing-4-enine = a beta-D-xylosyl-(1<->1')-N-acylsphing-4-enine + UDP + H(+) [RHEA:70243]
  N-(9Z-octadecenoyl)-sphing-4-enine + UDP-alpha-D-xylose = beta-D-xylosyl-(1<->1')-N-(9Z-octadecenoyl)-sphing-4-enine + UDP + H(+) [RHEA:70247]
Other members. Genes: Sptssa (MOLATE_R02477, A0A7L3VBF6), Sptssb_1 (MOLATE_R11298, A0A7L3W0S3), Sptssb_0 (MOLATE_R06531, A0A7L3W3M1)
